A KEGG organism pathway
Organism: Mitsuaria sp. 7 (Prokaryotes > Bacteria > Betaproteobacteria > Roseateles)
Derived from the reference map by orthology, which does not show that the pathway is active here.

## Reactions
Succinate + Quinone => Fumarate + Hydroquinone. Quinone + Succinate <=> Hydroquinone + Fumarate (R02164, EC 1.3.5.1). Catalysed by succinate dehydrogenase flavoprotein subunit: ABE85_10615; succinate dehydrogenase iron-sulfur subunit: sdhB (ABE85_10610); succinate dehydrogenase cytochrome b subunit: ABE85_10625; succinate dehydrogenase membrane anchor subunit: ABE85_10620.
Ubiquinone + NADH + H+ => Ubiquinol + NAD+. Ubiquinone + NADH + H+ + 4 H+ <=> Ubiquinol + NAD+ + 4 H+ (R11945, EC 7.1.1.2). Catalysed by NADH-quinone oxidoreductase subunit A: ABE85_10075; NADH-quinone oxidoreductase subunit B: ABE85_10070; NADH-quinone oxidoreductase subunit C: ABE85_10065; NADH-quinone oxidoreductase subunit D: ABE85_10060; NADH-quinone oxidoreductase subunit E: ABE85_10055; NADH-quinone oxidoreductase subunit F: ABE85_10050; NADH-quinone oxidoreductase subunit G: ABE85_10045; NADH-quinone oxidoreductase subunit H: ABE85_10040; NADH-quinone oxidoreductase subunit I: ABE85_10035; NADH-quinone oxidoreductase subunit J: ABE85_10030; NADH-quinone oxidoreductase subunit K: ABE85_10025; NADH-quinone oxidoreductase subunit L: ABE85_10020; NADH-quinone oxidoreductase subunit M: ABE85_10015; NADH-quinone oxidoreductase subunit N: ABE85_10010.

## Other genes on the map
ABE85_21595: pyridine nucleotide-disulfide oxidoreductase [K03885; EC 1.6.5.9]
ABE85_15975: ubiquinol-cytochrome C reductase [K00411; EC 7.1.1.8]
ABE85_15970: cytochrome B [K00412]
ABE85_15965: cytochrome C [K00413]
ABE85_16915: hypothetical protein [K02300]
ABE85_06840: cytochrome B561 [K15408; EC 7.1.1.9]
ABE85_06845: hypothetical protein [K02275; EC 7.1.1.9]
ABE85_01270: cbb3-type cytochrome c oxidase subunit I [K00404; EC 7.1.1.9]
ABE85_01275: cbb3-type cytochrome c oxidase subunit II [K00405]
ABE85_01280: cytochrome oxidase [K00407]
ABE85_01285: cytochrome oxidase subunit III [K00406]
ABE85_16920: cytochrome o ubiquinol oxidase subunit III [K02299]
ABE85_16925: cytochrome o ubiquinol oxidase subunit I [K02298; EC 7.1.1.3]
ABE85_16930: hypothetical protein [K02297; EC 7.1.1.3]
ABE85_25590: cytochrome D ubiquinol oxidase subunit I [K00425; EC 7.1.1.7]
ABE85_25595: cytochrome BD ubiquinol oxidase subunit II [K00426; EC 7.1.1.7]
ABE85_02675: cytochrome C' [K08738]
ABE85_06850: hypothetical protein [K08738]
ABE85_21030: ATP F0F1 synthase subunit alpha [K02111; EC 7.1.2.2, 7.2.2.1]
ABE85_21020: ATP synthase F0F1 subunit beta [K02112; EC 7.1.2.2, 7.2.2.1]
ABE85_21025: ATP F0F1 synthase subunit gamma [K02115]
ABE85_21035: ATP synthase F0F1 subunit delta [K02113]
ABE85_21015: ATP synthase F0F1 subunit epsilon [K02114]
ABE85_21050: ATP synthase subunit A [K02108]
ABE85_21040: ATP synthase subunit B [K02109]
ABE85_21045: ATP synthase F0F1 subunit C [K02110]
ABE85_14250: inorganic pyrophosphatase [K01507; EC 3.6.1.1]
ABE85_26480: polyphosphate kinase [K00937; EC 2.7.4.1]
ABE85_06235: polyphosphate kinase [K22468; EC 2.7.4.34]
ABE85_20880: polyphosphate kinase [K22468; EC 2.7.4.34]

Name of this pathway: Oxidative phosphorylation - Mitsuaria sp. 7
KEGG pathway miu00190
Class: Metabolism > Energy metabolism

## Modules complete in this genome
Cytochrome c oxidase, cbb3-type (M00156)
NADH:quinone oxidoreductase, prokaryotes (M00144)
Succinate dehydrogenase, prokaryotes (M00149)
Cytochrome bc1 complex respiratory unit (M00151)
Cytochrome c oxidase, prokaryotes (M00155)
Cytochrome o ubiquinol oxidase (M00417)
F-type ATPase, prokaryotes and chloroplasts (M00157)
